One subsystem of EMBL GEMs Caldicellulosiruptor bescii DSM 6725, a genome-scale metabolic model of Caldicellulosiruptor bescii DSM 6725: 3 reactions and 2 genes.
The model file names no subsystems; reactions are grouped by the subsystem or pathway that their identifiers have in BiGG, VMH, KEGG or MetaCyc, so a group may be only a fragment of its pathway.

- L-Malate + NAD+ => CO2 + NADH + Pyruvate in the cytosol. Malic enzyme (NAD) (EC 1.1.1.39), encoded by ATHE_RS05315 [WP_015907575_1].
- L-Malate + NADP+ => CO2 + NADPH + Pyruvate in the cytosol. Malic enzyme (NADP) (EC 1.1.1.40), encoded by ATHE_RS05315 [WP_015907575_1].
- ATP + Oxaloacetate => ADP + CO2 + Phosphoenolpyruvate in the cytosol. Phosphoenolpyruvate carboxykinase (EC 4.1.1.49), encoded by ATHE_RS01910 [WP_015906992_1].

Genes: ATHE_RS05315, ATHE_RS01910

Subsystem: Anaplerotic Reactions